One subsystem of AGORA2 Bacteroides uniformis ERR2230159, a genome-scale metabolic model of Bacteroides uniformis ERR2230159, version 2.01: 13 reactions and 8 genes.

- Glyceraldehyde 3-phosphate + H+ + Pyruvate => CO2 + 1-deoxy-D-xylulose 5-phosphate in the cytosol. 1-deoxy-D-xylulose 5-phosphate synthase (EC 4.1.3.37), encoded by ERR2230159.contigs.RAST.CDS.1643 or ERR2230159.contigs.RAST.CDS.496.
- 1-deoxy-D-xylulose 5-phosphate + H+ + NADPH <=> 2-C-methyl-D-erythritol 4-phosphate + NADP+ in the cytosol. 1-deoxy-D-xylulose reductoisomerase, reversible (EC 1.1.1.267), encoded by ERR2230159.contigs.RAST.CDS.4066.
- 2-C-methyl-D-erythritol 4-phosphate + CTP + H+ => 4-(cytidine 5-diphospho)-2-C-methyl-D-erythritol + Diphosphate in the cytosol. 2-C-methyl-D-erythritol 4-phosphate cytidylyltransferase (EC 2.7.7.60), encoded by ERR2230159.contigs.RAST.CDS.733.
- 4-(cytidine 5-diphospho)-2-C-methyl-D-erythritol + ATP => 2-phospho-4-(cytidine 5-diphospho)-2-C-methyl-D-erythritol + ADP + H+ in the cytosol. 4-(cytidine 5-diphospho)-2-C-methyl-D-erythritol kinase (EC 2.7.1.148), encoded by ERR2230159.contigs.RAST.CDS.2492.
- 2-phospho-4-(cytidine 5-diphospho)-2-C-methyl-D-erythritol => 2-C-methyl-D-erythritol 2,4-cyclodiphosphate + CMP in the cytosol. 2-C-methyl-D-erythritol 2,4-cyclodiphosphate synthase (EC 4.6.1.12), encoded by ERR2230159.contigs.RAST.CDS.683.
- 2-C-methyl-D-erythritol 2,4-cyclodiphosphate + NADH => 1-hydroxy-2-methyl-2-(E)-butenyl 4-diphosphate + H2O + NAD+ in the cytosol. 2C-methyl-D-erythritol 2,4 cyclodiphosphate dehydratase (EC 1.17.7.1), encoded by ERR2230159.contigs.RAST.CDS.3122.
- 1-hydroxy-2-methyl-2-(E)-butenyl 4-diphosphate + H+ + NADH => Dimethylallyl diphosphate + H2O + NAD+ in the cytosol. 1-hydroxy-2-methyl-2-(E)-butenyl 4-diphosphate reductase (dmpp) (EC 1.17.1.2), encoded by ERR2230159.contigs.RAST.CDS.4206.
- 1-hydroxy-2-methyl-2-(E)-butenyl 4-diphosphate + H+ + NADPH <=> Dimethylallyl diphosphate + H2O + NADP+ in the cytosol. 4-hydroxy-3-methylbut-2-enyl diphosphate reductase (NADP), reversible (EC 1.17.1.2), encoded by ERR2230159.contigs.RAST.CDS.4206.
- 1-hydroxy-2-methyl-2-(E)-butenyl 4-diphosphate + H+ + NADH => H2O + Isopentenyl diphosphate + NAD+ in the cytosol. 1-hydroxy-2-methyl-2-(E)-butenyl 4-diphosphate reductase (ipdp) (EC 1.17.1.2), encoded by ERR2230159.contigs.RAST.CDS.4206.
- all-trans-Heptaprenyl diphosphate + Isopentenyl diphosphate => all-trans-Octaprenyl diphosphate + Diphosphate in the cytosol. all-trans-Heptaprenyltransferase (EC 2.5.1.90), no gene assigned.
- all-trans-Hexaprenyl diphosphate + Isopentenyl diphosphate => all-trans-Heptaprenyl diphosphate + Diphosphate in the cytosol. trans-hexaprenyltranstransferase (EC 2.5.1.30), no gene assigned.
- Farnesyl diphosphate + 3 Isopentenyl diphosphate => all-trans-Hexaprenyl diphosphate + 3 Diphosphate in the cytosol. Hexaprenyl-pyrophosphate-synthase (EC 2.5.1.83), no gene assigned.
- 1-hydroxy-2-methyl-2-(E)-butenyl 4-diphosphate + H+ + NADPH => H2O + Isopentenyl diphosphate + NADP+ in the cytosol. isopentenyl-diphosphateNAD(P)+ oxidoreductase (EC 1.17.1.2), encoded by ERR2230159.contigs.RAST.CDS.4206.

Genes: ERR2230159.contigs.RAST.CDS.2492, ERR2230159.contigs.RAST.CDS.4206, ERR2230159.contigs.RAST.CDS.4066, ERR2230159.contigs.RAST.CDS.1643, ERR2230159.contigs.RAST.CDS.496, ERR2230159.contigs.RAST.CDS.3122, ERR2230159.contigs.RAST.CDS.683, ERR2230159.contigs.RAST.CDS.733

Subsystem: Terpenoid backbone biosynthesis